Organism: Elaeis guineensis. Proteins placed by automatic annotation (unreviewed entries).

Member: tRNA (guanine(46)-N(7))-methyltransferase (EC 2.1.1.33). Genes: LOC105051137 (A0A6I9RPE3)
  guanosine(46) in tRNA + S-adenosyl-L-methionine = N(7)-methylguanosine(46) in tRNA + S-adenosyl-L-homocysteine [RHEA:42708]
Other members. Genes: LOC105042309 (A0A6I9QZP6)

Pathway: N(7)-methylguanine-tRNA biosynthesis (trna modification) in Elaeis guineensis.
